Clusters of the STRING functional association network
Organism: Calidris pugnax
Each line gives the genes, then the name.

LOC106901059 (Histone H2A-IV); LOC106901055 (Histone H3); ENSCPUP00000001602 (annotation not available); KDM1B (Lysine demethylase 1B); GLYR1 (Glyoxylate reductase 1 homolog); LOC106894976 (Histone H2B 5-like) -> Mixed, incl. NAD binding domain of 6-phosphogluconate dehydrogenase, and Histone H3-di/monomethyl-lysine-4 FAD-dependent demethylase activity
ARHGEF6 (Rac/Cdc42 guanine nucleotide exchange factor 6); ARHGEF7 (Rho guanine nucleotide exchange factor 7); PAK2 (P21 (RAC1) activated kinase 2); PAK6 (P21 (RAC1) activated kinase 6); RAC2 (Rac family small GTPase 2); PAK5 (P21 (RAC1) activated kinase 5); GIT2 (GIT ArfGAP 2); CDC42 (Cell division cycle 42) -> betaPIX coiled coil, and P21-Rho-binding domain
CMC4 (C-X9-C motif containing 4); TBRG1 (Transforming growth factor beta regulator 1); LOC106901074 (Histone H4); LOC106901073 (Histone H2B 7); H3F3A (H3 histone, family 3A) -> Structural constituent of chromatin
SMYD4 (SET and MYND domain containing 4); KMT5B (Lysine methyltransferase 5B); EHMT1 (Euchromatic histone lysine methyltransferase 1); ENSCPUP00000001635 (annotation not available); CAMKMT (Calmodulin-lysine N-methyltransferase); CDYL (Chromodomain Y like); LOC106900322 (Histone-lysine N-methyltransferase EHMT2-like); SUV39H2 (Suppressor of variegation 3-9 homolog 2); ENSCPUP00000004091 (annotation not available); ENSCPUP00000004096 (annotation not available); DOT1L (DOT1 like histone lysine methyltransferase); KMT5A (Lysine methyltransferase 5A); SUV39H1 (Suppressor of variegation 3-9 homolog 1); LOC106899890 (Chromobox protein homolog 5-like); NSD3 (Nuclear receptor binding SET domain protein 3); SMYD1 (SET and MYND domain containing 1); CDYL2 (Chromodomain Y like 2); NSD1 (Nuclear receptor binding SET domain protein 1); CBX3 (Chromobox 3); SIRT1 (Sirtuin 1); SETD7 (SET domain containing 7, histone lysine methyltransferase); PRDM5 (PR/SET domain 5); SETDB2 (SET domain bifurcated histone lysine methyltransferase 2); BAHD1 (Bromo adjacent homology domain containing 1); PRDM4 (PR/SET domain 4); SETD2 (SET domain containing 2, histone lysine methyltransferase); ASH1L (ASH1 like histone lysine methyltransferase); SMYD2 (SET and MYND domain containing 2); PRDM2 (PR/SET domain 2); LOC106890714 (Histone-lysine N-methyltransferase SETMAR) -> Histone-lysine N-methyltransferase activity, and Chromatin silencing complex
KMT5B (Lysine methyltransferase 5B); CAMKMT (Calmodulin-lysine N-methyltransferase); ENSCPUP00000004091 (annotation not available); ENSCPUP00000004096 (annotation not available); DOT1L (DOT1 like histone lysine methyltransferase); KMT5A (Lysine methyltransferase 5A); SUV39H1 (Suppressor of variegation 3-9 homolog 1); NSD3 (Nuclear receptor binding SET domain protein 3); SMYD1 (SET and MYND domain containing 1); NSD1 (Nuclear receptor binding SET domain protein 1); SETD7 (SET domain containing 7, histone lysine methyltransferase); PRDM5 (PR/SET domain 5); SETDB2 (SET domain bifurcated histone lysine methyltransferase 2); PRDM4 (PR/SET domain 4); SETD2 (SET domain containing 2, histone lysine methyltransferase); ASH1L (ASH1 like histone lysine methyltransferase); SMYD2 (SET and MYND domain containing 2); PRDM2 (PR/SET domain 2) -> Histone-lysine N-methyltransferase activity, and Lysine methyltransferase
KMT5B (Lysine methyltransferase 5B); CAMKMT (Calmodulin-lysine N-methyltransferase); DOT1L (DOT1 like histone lysine methyltransferase); KMT5A (Lysine methyltransferase 5A); SUV39H1 (Suppressor of variegation 3-9 homolog 1); NSD3 (Nuclear receptor binding SET domain protein 3); SETD7 (SET domain containing 7, histone lysine methyltransferase); PRDM5 (PR/SET domain 5); SETDB2 (SET domain bifurcated histone lysine methyltransferase 2); PRDM4 (PR/SET domain 4); SETD2 (SET domain containing 2, histone lysine methyltransferase); ASH1L (ASH1 like histone lysine methyltransferase) -> Histone-lysine N-methyltransferase activity, and Lysine methyltransferase
KMT5B (Lysine methyltransferase 5B); DOT1L (DOT1 like histone lysine methyltransferase); SUV39H1 (Suppressor of variegation 3-9 homolog 1); SETD2 (SET domain containing 2, histone lysine methyltransferase); ASH1L (ASH1 like histone lysine methyltransferase) -> Histone H3-K36 dimethylation, and Histone methyltransferase activity (H4-K20 specific)
CAMKMT (Calmodulin-lysine N-methyltransferase); KMT5A (Lysine methyltransferase 5A); SETD7 (SET domain containing 7, histone lysine methyltransferase); PRDM5 (PR/SET domain 5); SETDB2 (SET domain bifurcated histone lysine methyltransferase 2); PRDM4 (PR/SET domain 4) -> Histone H3-K9 methylation, and Peptidyl-lysine monomethylation
ENSCPUP00000004091 (annotation not available); ENSCPUP00000004096 (annotation not available); SMYD1 (SET and MYND domain containing 1); NSD1 (Nuclear receptor binding SET domain protein 1); SMYD2 (SET and MYND domain containing 2); PRDM2 (PR/SET domain 2) -> Intronic transcription regulatory region sequence-specific DNA binding, and Histone methyltransferase activity (H3-K36 specific)
EHMT1 (Euchromatic histone lysine methyltransferase 1); ENSCPUP00000001635 (annotation not available); CDYL (Chromodomain Y like); LOC106900322 (Histone-lysine N-methyltransferase EHMT2-like); SUV39H2 (Suppressor of variegation 3-9 homolog 2); LOC106899890 (Chromobox protein homolog 5-like); CDYL2 (Chromodomain Y like 2); CBX3 (Chromobox 3); SIRT1 (Sirtuin 1); BAHD1 (Bromo adjacent homology domain containing 1); LOC106890714 (Histone-lysine N-methyltransferase SETMAR) -> Mixed, incl. Histone H3-K9 methylation, and Chromatin silencing complex
EHMT1 (Euchromatic histone lysine methyltransferase 1); SUV39H2 (Suppressor of variegation 3-9 homolog 2); CBX3 (Chromobox 3); SIRT1 (Sirtuin 1); BAHD1 (Bromo adjacent homology domain containing 1) -> Chromatin silencing complex, and N-terminal to some SET domains
ENSCPUP00000001635 (annotation not available); CDYL (Chromodomain Y like); LOC106900322 (Histone-lysine N-methyltransferase EHMT2-like); CDYL2 (Chromodomain Y like 2); LOC106890714 (Histone-lysine N-methyltransferase SETMAR) -> Mixed, incl. Regulation of isomerase activity, and crotonyl-CoA hydratase activity
MEN1 (Menin 1); DPY30 (Dpy-30 histone methyltransferase complex regulatory subunit); POC1B (POC1 centriolar protein B); ASH2L (ASH2 like, histone lysine methyltransferase complex subunit); POC1A (POC1 centriolar protein A); SETD1B (SET domain containing 1B, histone lysine methyltransferase); CXXC1 (CXXC finger protein 1); NCOA6 (Nuclear receptor coactivator 6); RBBP5 (RB binding protein 5, histone lysine methyltransferase complex subunit); WDR5B (WD repeat domain 5); KMT2A (Lysine methyltransferase 2A); ENSCPUP00000027052 (annotation not available); ENSCPUP00000028544 (annotation not available); KMT2C (Lysine methyltransferase 2C); PAXIP1 (PAX interacting protein 1) -> MLL3/4 complex, and Set1C/COMPASS complex
MEN1 (Menin 1); DPY30 (Dpy-30 histone methyltransferase complex regulatory subunit); ASH2L (ASH2 like, histone lysine methyltransferase complex subunit); SETD1B (SET domain containing 1B, histone lysine methyltransferase); CXXC1 (CXXC finger protein 1); RBBP5 (RB binding protein 5, histone lysine methyltransferase complex subunit); WDR5B (WD repeat domain 5); KMT2A (Lysine methyltransferase 2A); ENSCPUP00000027052 (annotation not available); ENSCPUP00000028544 (annotation not available) -> Set1C/COMPASS complex, and Histone H3-K4 monomethylation
DPY30 (Dpy-30 histone methyltransferase complex regulatory subunit); ASH2L (ASH2 like, histone lysine methyltransferase complex subunit); CXXC1 (CXXC finger protein 1); RBBP5 (RB binding protein 5, histone lysine methyltransferase complex subunit); WDR5B (WD repeat domain 5) -> Set1C/COMPASS complex
KDM7A (Lysine demethylase 7A); ENSCPUP00000001482 (annotation not available); ENSCPUP00000011778 (annotation not available); ENSCPUP00000011781 (annotation not available); RAI1 (Retinoic acid induced 1) -> Mixed, incl. Histone H4-K20 demethylation, and Core histone H2A/H2B/H3/H4
E2F6 (E2F transcription factor 6); CHD8 (Chromodomain helicase DNA binding protein 8); ENSCPUP00000019299 (annotation not available); CBX1 (Chromobox 1); MGA (MAX dimerization protein MGA); L3MBTL2 (L3MBTL histone methyl-lysine binding protein 2); ENSCPUP00000023328 (annotation not available) -> Mixed, incl. Olfactory nerve development, and E2F transcription factor CC-MB domain
PCGF6 (Polycomb group ring finger 6); SUZ12 (SUZ12 polycomb repressive complex 2 subunit); JARID2 (Jumonji and AT-rich interaction domain containing 2); MTF2 (Metal response element binding transcription factor 2); KDM2A (Lysine demethylase 2A); PCGF1 (Polycomb group ring finger 1); ASXL1 (ASXL transcriptional regulator 1); LOC106886875 (Alpha-2-macroglobulin-like); PHC1 (Polyhomeotic homolog 1); ENSCPUP00000009955 (annotation not available); KDM2B (Lysine demethylase 2B); RING1 (Ring finger protein 1); SCML2 (Scm polycomb group protein like 2); YAF2 (YY1 associated factor 2); ENSCPUP00000012908 (annotation not available); ENSCPUP00000013174 (annotation not available); ENSCPUP00000013176 (annotation not available); PHC3 (Polyhomeotic homolog 3); LOC106890667 (Polycomb complex protein BMI-1); RNF2 (Ring finger protein 2); CBX4 (Chromobox 4); CBX8 (Chromobox 8); CBX2 (Chromobox 2); PCGF5 (Polycomb group ring finger 5); SCMH1 (Scm polycomb group protein homolog 1); LOC106897963 (SKI/DACH domain-containing protein 1-like); PCGF2 (Polycomb group ring finger 2); EZH1 (Enhancer of zeste 1 polycomb repressive complex 2 subunit); LOC106896494 (Alpha-2-macroglobulin-like protein 1); LOC106893683 (Lethal(3)malignant brain tumor-like protein 3); ENSCPUP00000022158 (annotation not available); ENSCPUP00000022159 (annotation not available); PHF19 (PHD finger protein 19); NPTXR (Neuronal pentraxin receptor); CBX6 (Chromobox 6); CBX7 (Chromobox 7); NPTX2 (Neuronal pentraxin 2); PHC2 (Polyhomeotic homolog 2); PCGF3 (Polycomb group ring finger 3); UBAP2L (Ubiquitin associated protein 2 like); RBBP4 (RB binding protein 4, chromatin remodeling factor); BCOR (BCL6 corepressor); RYBP (RING1 and YY1 binding protein); AEBP2 (AE binding protein 2); EED (Embryonic ectoderm development); TRIM37 (Tripartite motif containing 37); ENSCPUP00000029668 (annotation not available); EZH2 (Enhancer of zeste 2 polycomb repressive complex 2 subunit) -> PcG protein complex, and Present in Drosophila Scm, l(3)mbt, and vertebrate SCML2
PCGF6 (Polycomb group ring finger 6); SUZ12 (SUZ12 polycomb repressive complex 2 subunit); JARID2 (Jumonji and AT-rich interaction domain containing 2); MTF2 (Metal response element binding transcription factor 2); KDM2A (Lysine demethylase 2A); PCGF1 (Polycomb group ring finger 1); ASXL1 (ASXL transcriptional regulator 1); PHC1 (Polyhomeotic homolog 1); KDM2B (Lysine demethylase 2B); RING1 (Ring finger protein 1); SCML2 (Scm polycomb group protein like 2); YAF2 (YY1 associated factor 2); ENSCPUP00000012908 (annotation not available); PHC3 (Polyhomeotic homolog 3); LOC106890667 (Polycomb complex protein BMI-1); RNF2 (Ring finger protein 2); CBX4 (Chromobox 4); CBX8 (Chromobox 8); CBX2 (Chromobox 2); PCGF5 (Polycomb group ring finger 5); SCMH1 (Scm polycomb group protein homolog 1); LOC106897963 (SKI/DACH domain-containing protein 1-like); PCGF2 (Polycomb group ring finger 2); EZH1 (Enhancer of zeste 1 polycomb repressive complex 2 subunit); LOC106896494 (Alpha-2-macroglobulin-like protein 1); ENSCPUP00000022158 (annotation not available); ENSCPUP00000022159 (annotation not available); PHF19 (PHD finger protein 19); NPTXR (Neuronal pentraxin receptor); CBX6 (Chromobox 6); CBX7 (Chromobox 7); PHC2 (Polyhomeotic homolog 2); PCGF3 (Polycomb group ring finger 3); UBAP2L (Ubiquitin associated protein 2 like); RBBP4 (RB binding protein 4, chromatin remodeling factor); BCOR (BCL6 corepressor); RYBP (RING1 and YY1 binding protein); AEBP2 (AE binding protein 2); EED (Embryonic ectoderm development); TRIM37 (Tripartite motif containing 37); ENSCPUP00000029668 (annotation not available); EZH2 (Enhancer of zeste 2 polycomb repressive complex 2 subunit) -> PcG protein complex, and Present in Drosophila Scm, l(3)mbt, and vertebrate SCML2
PCGF6 (Polycomb group ring finger 6); SUZ12 (SUZ12 polycomb repressive complex 2 subunit); JARID2 (Jumonji and AT-rich interaction domain containing 2); MTF2 (Metal response element binding transcription factor 2); KDM2A (Lysine demethylase 2A); PCGF1 (Polycomb group ring finger 1); ASXL1 (ASXL transcriptional regulator 1); PHC1 (Polyhomeotic homolog 1); KDM2B (Lysine demethylase 2B); RING1 (Ring finger protein 1); SCML2 (Scm polycomb group protein like 2); YAF2 (YY1 associated factor 2); LOC106890667 (Polycomb complex protein BMI-1); RNF2 (Ring finger protein 2); CBX4 (Chromobox 4); CBX8 (Chromobox 8); CBX2 (Chromobox 2); PCGF5 (Polycomb group ring finger 5); SCMH1 (Scm polycomb group protein homolog 1); LOC106897963 (SKI/DACH domain-containing protein 1-like); PCGF2 (Polycomb group ring finger 2); EZH1 (Enhancer of zeste 1 polycomb repressive complex 2 subunit); PHF19 (PHD finger protein 19); CBX6 (Chromobox 6); CBX7 (Chromobox 7); PHC2 (Polyhomeotic homolog 2); PCGF3 (Polycomb group ring finger 3); UBAP2L (Ubiquitin associated protein 2 like); RBBP4 (RB binding protein 4, chromatin remodeling factor); BCOR (BCL6 corepressor); RYBP (RING1 and YY1 binding protein); AEBP2 (AE binding protein 2); EED (Embryonic ectoderm development); TRIM37 (Tripartite motif containing 37); ENSCPUP00000029668 (annotation not available); EZH2 (Enhancer of zeste 2 polycomb repressive complex 2 subunit) -> PcG protein complex, and RNA binding Region
PCGF6 (Polycomb group ring finger 6); SUZ12 (SUZ12 polycomb repressive complex 2 subunit); JARID2 (Jumonji and AT-rich interaction domain containing 2); MTF2 (Metal response element binding transcription factor 2); KDM2A (Lysine demethylase 2A); PCGF1 (Polycomb group ring finger 1); PHC1 (Polyhomeotic homolog 1); KDM2B (Lysine demethylase 2B); RING1 (Ring finger protein 1); SCML2 (Scm polycomb group protein like 2); YAF2 (YY1 associated factor 2); LOC106890667 (Polycomb complex protein BMI-1); RNF2 (Ring finger protein 2); CBX4 (Chromobox 4); CBX8 (Chromobox 8); CBX2 (Chromobox 2); PCGF5 (Polycomb group ring finger 5); SCMH1 (Scm polycomb group protein homolog 1); LOC106897963 (SKI/DACH domain-containing protein 1-like); PCGF2 (Polycomb group ring finger 2); EZH1 (Enhancer of zeste 1 polycomb repressive complex 2 subunit); PHF19 (PHD finger protein 19); CBX6 (Chromobox 6); CBX7 (Chromobox 7); PCGF3 (Polycomb group ring finger 3); RBBP4 (RB binding protein 4, chromatin remodeling factor); BCOR (BCL6 corepressor); RYBP (RING1 and YY1 binding protein); AEBP2 (AE binding protein 2); EED (Embryonic ectoderm development); EZH2 (Enhancer of zeste 2 polycomb repressive complex 2 subunit) -> PcG protein complex, and RNA binding Region
PCGF6 (Polycomb group ring finger 6); KDM2A (Lysine demethylase 2A); PCGF1 (Polycomb group ring finger 1); PHC1 (Polyhomeotic homolog 1); KDM2B (Lysine demethylase 2B); RING1 (Ring finger protein 1); YAF2 (YY1 associated factor 2); LOC106890667 (Polycomb complex protein BMI-1); RNF2 (Ring finger protein 2); CBX4 (Chromobox 4); CBX8 (Chromobox 8); CBX2 (Chromobox 2); PCGF5 (Polycomb group ring finger 5); SCMH1 (Scm polycomb group protein homolog 1); PCGF2 (Polycomb group ring finger 2); CBX6 (Chromobox 6); CBX7 (Chromobox 7); PCGF3 (Polycomb group ring finger 3); BCOR (BCL6 corepressor); RYBP (RING1 and YY1 binding protein) -> PRC1 complex, and Yaf2/RYBP C-terminal binding motif
PCGF6 (Polycomb group ring finger 6); KDM2A (Lysine demethylase 2A); PCGF1 (Polycomb group ring finger 1); PHC1 (Polyhomeotic homolog 1); RING1 (Ring finger protein 1); YAF2 (YY1 associated factor 2); CBX4 (Chromobox 4); CBX8 (Chromobox 8); CBX2 (Chromobox 2); PCGF5 (Polycomb group ring finger 5); PCGF2 (Polycomb group ring finger 2); CBX6 (Chromobox 6); CBX7 (Chromobox 7); PCGF3 (Polycomb group ring finger 3); BCOR (BCL6 corepressor) -> PRC1 complex, and BCORL-PCGF1-binding domain
PCGF6 (Polycomb group ring finger 6); KDM2A (Lysine demethylase 2A); RING1 (Ring finger protein 1); CBX4 (Chromobox 4); CBX8 (Chromobox 8); CBX2 (Chromobox 2); PCGF5 (Polycomb group ring finger 5); CBX6 (Chromobox 6); CBX7 (Chromobox 7); PCGF3 (Polycomb group ring finger 3) -> CBX family C-terminal motif, and RAWUL domain RING finger- and  WD40-associated ubiquitin-like
PCGF6 (Polycomb group ring finger 6); CBX4 (Chromobox 4); CBX8 (Chromobox 8); CBX2 (Chromobox 2); CBX7 (Chromobox 7) -> CBX family C-terminal motif
SUZ12 (SUZ12 polycomb repressive complex 2 subunit); JARID2 (Jumonji and AT-rich interaction domain containing 2); MTF2 (Metal response element binding transcription factor 2); LOC106897963 (SKI/DACH domain-containing protein 1-like); EZH1 (Enhancer of zeste 1 polycomb repressive complex 2 subunit); PHF19 (PHD finger protein 19); RBBP4 (RB binding protein 4, chromatin remodeling factor); AEBP2 (AE binding protein 2); EED (Embryonic ectoderm development); EZH2 (Enhancer of zeste 2 polycomb repressive complex 2 subunit) -> ESC/E(Z) complex
SUZ12 (SUZ12 polycomb repressive complex 2 subunit); JARID2 (Jumonji and AT-rich interaction domain containing 2); AEBP2 (AE binding protein 2); EED (Embryonic ectoderm development); EZH2 (Enhancer of zeste 2 polycomb repressive complex 2 subunit) -> ESC/E(Z) complex
LOC106894005 (Ras-related C3 botulinum toxin substrate 3); RHOG (Ras homolog family member G); PREX1 (Phosphatidylinositol-3,4,5-trisphosphate dependent Rac exchange factor); TIAM1 (TIAM Rac1 associated GEF 1); VAV2 (Vav guanine nucleotide exchange factor 2); LOC106902589 (Phosphatidylinositol 4,5-bisphosphate 3-kinase catalytic subunit beta ) -> Mixed, incl. Positive regulation of Rac protein signal transduction, and Raf-like Ras-binding domain
LOC106899545 (Scale keratin-like); KAT8 (Lysine acetyltransferase 8); UCHL5 (Ubiquitin C-terminal hydrolase L5); MBTD1 (Mbt domain containing 1); ACTR6 (Actin related protein 6); DMAP1 (DNA methyltransferase 1 associated protein 1); YY1 (YY1 transcription factor); BEGAIN (Brain enriched guanylate kinase associated); SAMD13 (Sterile alpha motif domain containing 13); ENSCPUP00000004833 (annotation not available); INO80B (INO80 complex subunit B); WBP1 (WW domain binding protein 1); YEATS4 (YEATS domain containing 4); RUVBL2 (ruvB-like 2); INO80C (INO80 complex subunit C); ENSCPUP00000007945 (annotation not available); ZSWIM3 (Zinc finger SWIM-type containing 3); MLLT1 (MLLT1 super elongation complex subunit); INO80D (INO80 complex subunit D); BRD8 (Bromodomain containing 8); LOC106891294 (Bromodomain-containing protein 8-like); EPC2 (Enhancer of polycomb homolog 2); KAT6A (Lysine acetyltransferase 6A); MRGBP (MRG domain binding protein); CHD7 (Chromodomain helicase DNA binding protein 7); EP400 (E1A-binding protein p400-like); ING3 (Inhibitor of growth family member 3); ACTR5 (Actin related protein 5); LOC106888445 (Feather keratin 1-like); LOC106888446 (Feather keratin 1-like); ACTL6A (Actin like 6A); H2AZ2 (H2A.Z variant histone 2); VPS72 (Vacuolar protein sorting 72 homolog); ARID4B (AT-rich interaction domain 4B); CFDP1 (Craniofacial development protein 1); NFRKB (Nuclear factor related to kappaB binding protein); D2HGDH (D-2-hydroxyglutarate dehydrogenase); INO80 (INO80 complex ATPase subunit); CCDC170 (Coiled-coil domain containing 170); BRD3 (Bromodomain containing 3); ACTR8 (Actin related protein 8); CHD6 (Chromodomain helicase DNA binding protein 6); RUVBL1 (RuvB like AAA ATPase 1); H2AZ1 (Histone H2A.Z); LOC106895984 (Keratin, type II cytoskeletal 4-like); ENSCPUP00000025645 (annotation not available); LOC106896000 (Keratin, type II cytoskeletal 6A-like); ENSCPUP00000025721 (annotation not available); LOC106899477 (GON-4-like protein); MEAF6 (MYST/Esa1 associated factor 6); EPC1 (Enhancer of polycomb homolog 1) -> Mixed, incl. INO80-type complex, and NuA4 histone acetyltransferase complex
KAT8 (Lysine acetyltransferase 8); UCHL5 (Ubiquitin C-terminal hydrolase L5); MBTD1 (Mbt domain containing 1); ACTR6 (Actin related protein 6); DMAP1 (DNA methyltransferase 1 associated protein 1); YY1 (YY1 transcription factor); BEGAIN (Brain enriched guanylate kinase associated); SAMD13 (Sterile alpha motif domain containing 13); ENSCPUP00000004833 (annotation not available); INO80B (INO80 complex subunit B); WBP1 (WW domain binding protein 1); YEATS4 (YEATS domain containing 4); RUVBL2 (ruvB-like 2); INO80C (INO80 complex subunit C); ENSCPUP00000007945 (annotation not available); ZSWIM3 (Zinc finger SWIM-type containing 3); MLLT1 (MLLT1 super elongation complex subunit); INO80D (INO80 complex subunit D); BRD8 (Bromodomain containing 8); LOC106891294 (Bromodomain-containing protein 8-like); EPC2 (Enhancer of polycomb homolog 2); KAT6A (Lysine acetyltransferase 6A); MRGBP (MRG domain binding protein); CHD7 (Chromodomain helicase DNA binding protein 7); EP400 (E1A-binding protein p400-like); ING3 (Inhibitor of growth family member 3); ACTR5 (Actin related protein 5); ACTL6A (Actin like 6A); H2AZ2 (H2A.Z variant histone 2); VPS72 (Vacuolar protein sorting 72 homolog); ARID4B (AT-rich interaction domain 4B); CFDP1 (Craniofacial development protein 1); NFRKB (Nuclear factor related to kappaB binding protein); D2HGDH (D-2-hydroxyglutarate dehydrogenase); INO80 (INO80 complex ATPase subunit); CCDC170 (Coiled-coil domain containing 170); BRD3 (Bromodomain containing 3); ACTR8 (Actin related protein 8); CHD6 (Chromodomain helicase DNA binding protein 6); RUVBL1 (RuvB like AAA ATPase 1); H2AZ1 (Histone H2A.Z); LOC106895984 (Keratin, type II cytoskeletal 4-like); ENSCPUP00000025721 (annotation not available); LOC106899477 (GON-4-like protein); MEAF6 (MYST/Esa1 associated factor 6); EPC1 (Enhancer of polycomb homolog 1) -> Mixed, incl. INO80-type complex, and NuA4 histone acetyltransferase complex
KAT8 (Lysine acetyltransferase 8); UCHL5 (Ubiquitin C-terminal hydrolase L5); MBTD1 (Mbt domain containing 1); ACTR6 (Actin related protein 6); DMAP1 (DNA methyltransferase 1 associated protein 1); YY1 (YY1 transcription factor); BEGAIN (Brain enriched guanylate kinase associated); SAMD13 (Sterile alpha motif domain containing 13); INO80B (INO80 complex subunit B); WBP1 (WW domain binding protein 1); YEATS4 (YEATS domain containing 4); RUVBL2 (ruvB-like 2); INO80C (INO80 complex subunit C); ZSWIM3 (Zinc finger SWIM-type containing 3); MLLT1 (MLLT1 super elongation complex subunit); INO80D (INO80 complex subunit D); BRD8 (Bromodomain containing 8); LOC106891294 (Bromodomain-containing protein 8-like); EPC2 (Enhancer of polycomb homolog 2); KAT6A (Lysine acetyltransferase 6A); MRGBP (MRG domain binding protein); EP400 (E1A-binding protein p400-like); ING3 (Inhibitor of growth family member 3); ACTR5 (Actin related protein 5); ACTL6A (Actin like 6A); H2AZ2 (H2A.Z variant histone 2); VPS72 (Vacuolar protein sorting 72 homolog); ARID4B (AT-rich interaction domain 4B); CFDP1 (Craniofacial development protein 1); NFRKB (Nuclear factor related to kappaB binding protein); D2HGDH (D-2-hydroxyglutarate dehydrogenase); INO80 (INO80 complex ATPase subunit); CCDC170 (Coiled-coil domain containing 170); ACTR8 (Actin related protein 8); RUVBL1 (RuvB like AAA ATPase 1); H2AZ1 (Histone H2A.Z); LOC106895984 (Keratin, type II cytoskeletal 4-like); ENSCPUP00000025721 (annotation not available); LOC106899477 (GON-4-like protein); MEAF6 (MYST/Esa1 associated factor 6); EPC1 (Enhancer of polycomb homolog 1) -> INO80-type complex, and NuA4 histone acetyltransferase complex
KAT8 (Lysine acetyltransferase 8); MBTD1 (Mbt domain containing 1); ACTR6 (Actin related protein 6); DMAP1 (DNA methyltransferase 1 associated protein 1); BEGAIN (Brain enriched guanylate kinase associated); YEATS4 (YEATS domain containing 4); MLLT1 (MLLT1 super elongation complex subunit); BRD8 (Bromodomain containing 8); EPC2 (Enhancer of polycomb homolog 2); KAT6A (Lysine acetyltransferase 6A); MRGBP (MRG domain binding protein); EP400 (E1A-binding protein p400-like); ING3 (Inhibitor of growth family member 3); ACTL6A (Actin like 6A); H2AZ2 (H2A.Z variant histone 2); VPS72 (Vacuolar protein sorting 72 homolog); ARID4B (AT-rich interaction domain 4B); CFDP1 (Craniofacial development protein 1); D2HGDH (D-2-hydroxyglutarate dehydrogenase); CCDC170 (Coiled-coil domain containing 170); H2AZ1 (Histone H2A.Z); MEAF6 (MYST/Esa1 associated factor 6); EPC1 (Enhancer of polycomb homolog 1) -> NuA4 histone acetyltransferase complex, and MOZ/SAS family
